Organism: Quercus suber
Source: CorkoakCyc enzyme list, placed on PMN pathways by enzyme name (computationally predicted pathway/genome database)

Steps:
1. chorismate + L-glutamine => 4-amino-4-deoxychorismate + L-glutamate (EC 2.6.1.85)
   enzyme: 4-amino-4-deoxychorismate synthase, encoded by LOC112018866, LOC112000040, LOC112015466
2. 4-amino-4-deoxychorismate => H+ + 4-aminobenzoate + pyruvate (EC 4.1.3.38)
   enzyme: aminodeoxychorismate lyase, encoded by LOC112017568, LOC112009463, LOC112010844, LOC112031291, LOC112000326, LOC112015336

Genes (9): LOC112018866, LOC112000040, LOC112015466, LOC112017568, LOC112009463, LOC112010844, LOC112031291, LOC112000326, LOC112015336

Pathway name: 4-aminobenzoate biosynthesis

Identifier: PWY-6543
Synonyms: pABA biosynthesis I; plastidial PABA biosynthesis; PABA biosynthesis in plastids; p-aminobenzoate biosynthesis I
Pathway class: 4-Aminobenzoate Biosynthesis
Linked pathways: 4-aminobenzoate -> tetrahydrofolate biosynthesis I
Evidence in the reference record: experimental

Summary (from the reference record of this pathway):
4-Aminobenzoate is an important metabolic intermediate, leading to the biosynthesis of various products such as folates, ubiquinone (in eukaryotes), and various bacterial antibiotics (e.g.. candicidin). 4-Aminobenzoate is produced from chorismate in two steps. In the first step EC 2.6.1.85, aminodeoxychorismate synthase, synthesizes 4-amino-4-deoxychorismate from chorismate and L-glutamine. The enzyme is composed from two subunit, PabA and PabB (in some organisms they are fused together into a bifunctional protein). PabA functions as a glutaminase, but only when in complex with PabB. PabB is an aminodeoxychorismate synthase that utilizes chorismate, and the nacent ammonia derived from glutamine hydrolysis by PabA, as substrates. In the absence of PabA, PabB can utilize added ammonia (at a reduced rate) to aminate chorismate and produce 4-amino-4-deoxychorismate [PMID 1637823, 2251281]. In the second step EC 4.1.3.38, aminodeoxychorismate lyase (PabC), forms the final product. The reaction involves the elimination of pyruvate from 4-amino-4-deoxychorismate with concomitant aromatization of the cyclohexadiene ring. The enzyme is classified as an α,β-lyase of the fold-type IV family, and requires pyridoxal 5'-phosphate for activity [PMID 11011151].
